Alanine and aspartate metabolism in Fructobacillus tropaeoli F214 1
Subsystem of AGORA2 Fructobacillus tropaeoli F214 1, a genome-scale metabolic model of Fructobacillus tropaeoli F214 1, version 2.01. It holds 6 reactions and 11 genes.

- L-alanine <=> D-alanine in the cytosol. Alanine Racemase (EC 5.1.1.1), encoded by AOQ32_RS04315 or AOQ32_RS00850. Rhea 20252; KEGG R00401; MetaNetX MNXR95693.
- 2 D-alanine + ATP => ADP + D-Alanyl-D-alanine + H+ + phosphate in the cytosol. D-alanine--D-alanine ligase (EC 6.3.2.4), no gene assigned. MetaNetX MNXR614.
- L-asparagine + H2O => L-aspartate + Ammonium in the cytosol. L-Asparagine Amidohydrolase / Cyanoamino Acid Metabolism / Nitrogen Metabolism Ec:3.5.1.1 Ec:3.5.1.38, encoded by AOQ32_RS02005. MetaNetX MNXR81754.
- L-aspartate + ATP + L-citrulline => AMP + N(omega)-(L-Arginino)succinate + H+ + Diphosphate in the cytosol. Argininosuccinate Synthase (EC 6.3.4.5), encoded by AOQ32_RS06670. Rhea 10935; KEGG R01954; MetaNetX MNXR95949.
- N(omega)-(L-Arginino)succinate <=> L-arginine + Fumarate in the cytosol. Argininosuccinate Lyase (EC 4.3.2.1), encoded by AOQ32_RS06665. Rhea 24023; KEGG R01086; MetaNetX MNXR95948.
- 2-Oxoglutarate + L-aspartate <=> L-glutamate + Oxaloacetate in the cytosol. Aspartate Transaminase (EC 2.6.1.1), encoded by AOQ32_RS00810 or AOQ32_RS00620 or AOQ32_RS00820 or AOQ32_RS04995 or AOQ32_RS00625 or AOQ32_RS00060. Rhea 21827; KEGG R00355; MetaNetX MNXR96079.

Genes: AOQ32_RS04315, AOQ32_RS00850, AOQ32_RS06665, AOQ32_RS06670, AOQ32_RS00810, AOQ32_RS00620, AOQ32_RS00820, AOQ32_RS04995, AOQ32_RS00625, AOQ32_RS00060, AOQ32_RS02005